EMBL GEMs Rhodovibrio salinarum DSM 9154: Glutathione metabolism
Organism: Rhodovibrio salinarum DSM 9154
3 reactions and 4 genes.
The model file names no subsystems; reactions are grouped by the subsystem or pathway that their identifiers have in BiGG, VMH, KEGG or MetaCyc, so a group may be only a fragment of its pathway.

- 2 Reduced glutathione + Hydrogen peroxide → Oxidized glutathione + 2 H2O in the cytosol. Glutathione peridoxase (EC 1.11.1.9), encoded by WP_027287619.1 or WP_037255657.1.
- Reduced glutathione + H2O → Cys-Gly + L-Glutamate in the cytosol. Glutathione hydralase (periplasmic) (EC 3.4.19, 3.4.19.13), encoded by WP_037255762.1.
- ATP + 2 H2O + 5-Oxoproline → ADP + L-Glutamate + H+ + Phosphate in the cytosol. 5-Oxoproline amidohydrolase (ATP-hydrolysing) (ir) (EC 3.5.2.9), encoded by WP_037256468.1.